Organism: Pedobacter frigidisoli. Proteins placed by automatic annotation (unreviewed entries).

Sub-pathway: iminoaspartate from L-aspartate (oxidase route)
Step 1 of 1: L-aspartate oxidase (EC 1.4.3.16). Genes: EZ449_18695 (A0A4V2MLJ7)
  L-aspartate + O2 = iminosuccinate + H2O2 [RHEA:25876]

Sub-pathway: quinolinate from L-kynurenine
Step 2 of 3: kynureninase (EC 3.7.1.3). Genes: kynU (EZ449_21745, A0A4R0NFN1)
  L-kynurenine + H2O = anthranilate + L-alanine + H(+) [RHEA:16813]
  3-hydroxy-L-kynurenine + H2O = 3-hydroxyanthranilate + L-alanine + H(+) [RHEA:25143]

Sub-pathway: quinolinate from iminoaspartate
Step 1 of 1: quinolinate synthase (EC 2.5.1.72). Genes: nadA (EZ449_18690, A0A4R0NNS1)
  iminosuccinate + dihydroxyacetone phosphate = quinolinate + phosphate + 2 H2O + H(+) [RHEA:25888]

Sub-pathway: nicotinate D-ribonucleotide from quinolinate
Step 1 of 1: nicotinate-nucleotide diphosphorylase (carboxylating) (EC 2.4.2.19). Genes: nadC (EZ449_17300, A0A4R0NZ59)
  nicotinate beta-D-ribonucleotide + CO2 + diphosphate = quinolinate + 5-phospho-alpha-D-ribose 1-diphosphate + 2 H(+) [RHEA:12733]

Sub-pathway: deamido-NAD(+) from nicotinate D-ribonucleotide
Step 1 of 1: nicotinate-nucleotide adenylyltransferase (EC 2.7.7.18). Genes: nadD (EZ449_01080, A0A4R0P9D6)
  nicotinate beta-D-ribonucleotide + ATP + H(+) = deamido-NAD(+) + diphosphate [RHEA:22860]

Sub-pathway: NAD(+) from deamido-NAD(+) (L-Gln route)
Step 1 of 1: NAD(+) synthase (glutamine-hydrolyzing) (EC 6.3.5.1). Genes: nadE (EZ449_07720, A0A4R0P2J1)
  deamido-NAD(+) + L-glutamine + ATP + H2O = L-glutamate + AMP + diphosphate + NAD(+) + H(+) [RHEA:24384]

Pathway: NAD(+) biosynthesis (cofactor biosynthesis) in Pedobacter frigidisoli.
